Organism: Nonomuraea maritima. Proteins placed by automatic annotation (unreviewed entries).

Other members. Genes: SAMN05421874_10768 (A0A1G9B8X1)

Pathway: phytoene biosynthesis (carotenoid biosynthesis) in Nonomuraea maritima.
